Pathway: Arginine and proline metabolism - Aphidius gifuensis
KEGG pathway agif00330
Organism: Aphidius gifuensis (Eukaryotes > Animals > Insects > Hymenoptera)
Projected from a reference pathway through KEGG orthologs, so not all of it need apply to this organism.
Class: Metabolism > Amino acid metabolism

Proline metabolism (module M00972, complete in this genome):
Step 1: L-Ornithine <=> L-Glutamate 5-semialdehyde. L-Ornithine + 2-Oxoglutarate <=> L-Glutamate 5-semialdehyde + L-Glutamate (R00667, EC 2.6.1.13). Catalysed by ornithine--oxo-acid transaminase: 122850273, 122850274.
Step 2: L-Glutamate 5-semialdehyde <=> (S)-1-Pyrroline-5-carboxylate. L-Glutamate 5-semialdehyde <=> (S)-1-Pyrroline-5-carboxylate + H2O (R03314). Non-enzymatic.
Step 3: (S)-1-Pyrroline-5-carboxylate <=> L-Proline. L-Proline + NAD+ <=> (S)-1-Pyrroline-5-carboxylate + NADH + H+ (R01248, EC 1.5.1.2). Catalysed by pyrroline-5-carboxylate reductase: P5cr (122848122), P5cr-2 (122854428). Alternatively: L-Proline + NADP+ <=> (S)-1-Pyrroline-5-carboxylate + NADPH + H+ (R01251, EC 1.5.1.2). Catalysed by pyrroline-5-carboxylate reductase: P5cr, P5cr-2.
Step 4: L-Proline => (S)-1-Pyrroline-5-carboxylate. L-Proline + Quinone <=> (S)-1-Pyrroline-5-carboxylate + Hydroquinone (R01253, EC 1.5.5.2). Catalysed by proline dehydrogenase: slgA (122855272).

Proline biosynthesis, glutamate => proline (module M00015, complete in this genome):
Step 1: L-Glutamate => L-Glutamyl 5-phosphate. ATP + L-Glutamate <=> ADP + L-Glutamyl 5-phosphate (R00239, EC 2.7.2.11). Catalysed by delta-1-pyrroline-5-carboxylate synthetase: P5CS (122860476).
Step 2: L-Glutamyl 5-phosphate => L-Glutamate 5-semialdehyde. L-Glutamate 5-semialdehyde + Orthophosphate + NADP+ <=> L-Glutamyl 5-phosphate + NADPH + H+ (R03313, EC 1.2.1.41). Catalysed by delta-1-pyrroline-5-carboxylate synthetase: P5CS.
Step 3: L-Glutamate 5-semialdehyde <=> (S)-1-Pyrroline-5-carboxylate. L-Glutamate 5-semialdehyde <=> (S)-1-Pyrroline-5-carboxylate + H2O (R03314). Non-enzymatic.
Step 4: (S)-1-Pyrroline-5-carboxylate <=> L-Proline. Reaction R01251 (P5cr, P5cr-2), as in step 3 of module M00972.

Polyamine biosynthesis, arginine => ornithine => putrescine (module M00134, complete in this genome):
Step 1: L-Arginine => L-Ornithine. L-Arginine + H2O <=> L-Ornithine + Urea (R00551, EC 3.5.3.1). Catalysed by arginase: arg (122847582).
Step 2: L-Ornithine => Putrescine. L-Ornithine <=> Putrescine + CO2 (R00670, EC 4.1.1.17). Catalysed by ornithine decarboxylase: 122851261, 122851283, 122851284, 122851547.

GABA biosynthesis, eukaryotes, putrescine => GABA (module M00135, complete in this genome):
Step 1: Putrescine => N-Acetylputrescine. Reaction R01156. No gene is listed for this step.
Step 2: N-Acetylputrescine => N4-Acetylaminobutanal. N-Acetylputrescine + H2O + Oxygen <=> N4-Acetylaminobutanal + Ammonia + Hydrogen peroxide (R04025, EC 1.4.3.4). Catalysed by monoamine oxidase: 122853006.
Step 3: N4-Acetylaminobutanal => 4-Acetamidobutanoate. N4-Acetylaminobutanal + NAD+ + H2O <=> 4-Acetamidobutanoate + NADH + H+ (R05050, EC 1.2.1.3). Catalysed by aldehyde dehydrogenase (NAD+): 122855634, 122855635, Aldh (122859594); aldehyde dehydrogenase family 7 member A1: Aldh7A1 (122857298).
Step 4: 4-Acetamidobutanoate => 4-Aminobutanoate. Reaction R01987. No gene is listed for this step.

Polyamine biosynthesis, arginine => agmatine => putrescine => spermidine (module M00133, partly present):
Step 1: L-Arginine => Agmatine. Reaction R00566. No gene is listed for this step.
Step 2: Agmatine => Putrescine. Reaction R01157. No gene is listed for this step.
Step 3: New starting compound: S-Adenosyl-L-methionine => S-Adenosylmethioninamine. S-Adenosyl-L-methionine + H+ <=> S-Adenosylmethioninamine + CO2 (R00178, EC 4.1.1.50). Catalysed by S-adenosylmethionine decarboxylase: SamDC (122860399).
Step 4: S-Adenosylmethioninamine + Putrescine => Spermidine. S-Adenosylmethioninamine + Putrescine <=> 5'-Methylthioadenosine + Spermidine (R01920, EC 2.5.1.16). Catalysed by spermidine synthase: SpdS (122849825).

Further reactions:
* L-Glutamate 5-semialdehyde => L-Glutamate. L-Glutamate 5-semialdehyde + NADP+ + H2O <=> L-Glutamate + NADPH + H+ (R13148, EC 1.2.1.88). Catalysed by 1-pyrroline-5-carboxylate dehydrogenase: P5CDh1 (122852780).
* L-Arginine => L-Arginine phosphate. ATP + L-Arginine <=> ADP + L-Arginine phosphate (R00554, EC 2.7.3.3). Catalysed by arginine kinase: Argk1 (122860489).
* L-Arginine => N(omega)-Hydroxyarginine. L-Arginine + Oxygen + NADPH + H+ <=> N(omega)-Hydroxyarginine + NADP+ + H2O (R00558, EC 1.14.13.39). Catalysed by nitric-oxide synthase, brain: Nos (122848352).
* N(omega)-Hydroxyarginine => Nitric oxide. NADPH + 2 N(omega)-Hydroxyarginine + 2 Oxygen + H+ <=> NADP+ + 2 Nitric oxide + 2 L-Citrulline + 2 H2O (R00111, EC 1.14.13.39). Catalysed by nitric-oxide synthase, brain: Nos.
* 4-Aminobutanoate => Homocarnosine. Homocarnosine + H2O <=> 4-Aminobutanoate + L-Histidine (R01992, EC 3.4.13.18). Catalysed by cytosolic nonspecific dipeptidase: Cndp2 (122856964).
* 4-Aminobutyraldehyde => 4-Aminobutanoate. 4-Aminobutyraldehyde + NADP+ + H2O <=> 4-Aminobutanoate + NADPH + H+ (R01986, EC 1.2.1.3). Catalysed by aldehyde dehydrogenase (NAD+): 122855634, 122855635, Aldh; aldehyde dehydrogenase family 7 member A1: Aldh7A1.
* 4-Aminobutyraldehyde => 4-Aminobutanoate. 4-Aminobutyraldehyde + NAD+ + H2O <=> 4-Aminobutanoate + NADH + H+ (R02549, EC 1.2.1.3). Catalysed by aldehyde dehydrogenase (NAD+): 122855634, 122855635, Aldh; aldehyde dehydrogenase family 7 member A1: Aldh7A1.
* Putrescine => N-Acetylputrescine. Acetyl-CoA + Putrescine <=> CoA + N-Acetylputrescine (R01154, EC 2.3.1.57). Catalysed by diamine N-acetyltransferase: 122853266.
* S-Adenosylmethioninamine + Spermidine => Spermine. S-Adenosylmethioninamine + Spermidine <=> 5'-Methylthioadenosine + Spermine (R02869, EC 2.5.1.22). Catalysed by spermine synthase: Sms (122852494).
* Spermine => Spermidine. Spermine + Oxygen + H2O <=> Spermidine + 3-Aminopropanal + Hydrogen peroxide (R09076, EC 1.5.3.16). Catalysed by spermine oxidase: 122860139.
* L-Glutamate 5-semialdehyde => L-Glutamate. L-Glutamate 5-semialdehyde + NAD+ + H2O <=> L-Glutamate + NADH + H+ (R00245, EC 1.2.1.88). Catalysed by 1-pyrroline-5-carboxylate dehydrogenase: P5CDh1.
* (S)-1-Pyrroline-5-carboxylate => L-Glutamate. (S)-1-Pyrroline-5-carboxylate + NAD+ + 2 H2O <=> L-Glutamate + NADH + H+ (R00707, EC 1.2.1.88). Catalysed by 1-pyrroline-5-carboxylate dehydrogenase: P5CDh1.
* L-Proline => Hydroxyproline. L-Proline + 2-Oxoglutarate + Oxygen <=> Hydroxyproline + Succinate + CO2 (R01252, EC 1.14.11.2). Catalysed by prolyl 4-hydroxylase: PH4alphaEFB (122854776).
* L-1-Pyrroline-3-hydroxy-5-carboxylate => Hydroxyproline. Hydroxyproline + NAD+ <=> L-1-Pyrroline-3-hydroxy-5-carboxylate + NADH + H+ (R03291, EC 1.5.1.2). Catalysed by pyrroline-5-carboxylate reductase: P5cr, P5cr-2.
* L-1-Pyrroline-3-hydroxy-5-carboxylate => Hydroxyproline. Hydroxyproline + NADP+ <=> L-1-Pyrroline-3-hydroxy-5-carboxylate + NADPH + H+ (R03293, EC 1.5.1.2). Catalysed by pyrroline-5-carboxylate reductase: P5cr, P5cr-2.
* L-4-Hydroxyglutamate semialdehyde => L-erythro-4-Hydroxyglutamate. L-erythro-4-Hydroxyglutamate + NADH + H+ <=> L-4-Hydroxyglutamate semialdehyde + NAD+ + H2O (R05051, EC 1.2.1.88). Catalysed by 1-pyrroline-5-carboxylate dehydrogenase: P5CDh1.
* L-erythro-4-Hydroxyglutamate => (4R)-4-Hydroxy-2-oxoglutarate. L-erythro-4-Hydroxyglutamate + 2-Oxoglutarate <=> (4R)-4-Hydroxy-2-oxoglutarate + L-Glutamate (R05052, EC 2.6.1.1). Catalysed by aspartate aminotransferase, cytoplasmic: Got1 (122849726); aspartate aminotransferase, mitochondrial: Got2 (122860571).
* L-1-Pyrroline-3-hydroxy-5-carboxylate => L-erythro-4-Hydroxyglutamate. L-1-Pyrroline-3-hydroxy-5-carboxylate + NAD+ + 2 H2O <=> L-erythro-4-Hydroxyglutamate + NADH + H+ (R04444, EC 1.2.1.88). Catalysed by 1-pyrroline-5-carboxylate dehydrogenase: P5CDh1.
* L-1-Pyrroline-3-hydroxy-5-carboxylate => L-erythro-4-Hydroxyglutamate. L-1-Pyrroline-3-hydroxy-5-carboxylate + NADP+ + 2 H2O <=> L-erythro-4-Hydroxyglutamate + NADPH + H+ (R04445, EC 1.2.1.88). Catalysed by 1-pyrroline-5-carboxylate dehydrogenase: P5CDh1.
* D-Proline => 1-Pyrroline-2-carboxylate. D-Proline + Oxygen <=> 1-Pyrroline-2-carboxylate + Hydrogen peroxide (R02894, EC 1.4.3.3). Catalysed by D-amino-acid oxidase: Daao2 (122858258).
* Peptide => L-Proline. Peptide + H2O <=> L-Proline + Peptide (R00135, EC 3.4.11.5). Catalysed by cytosol aminopeptidase: 122850267.

Modules complete in this genome:
* Polyamine biosynthesis, arginine => ornithine => putrescine (M00134)
* GABA biosynthesis, eukaryotes, putrescine => GABA (M00135)
* Proline biosynthesis, glutamate => proline (M00015)
* Proline degradation, proline => glutamate (M00970)
* Proline metabolism (M00972)
